A KEGG organism pathway
Organism: Hymenobacter cellulosilyticus (Prokaryotes > Bacteria > Bacteroidota > Hymenobacter)
Derived from the reference map by orthology, which does not show that the pathway is active here.

Reaction sequence 1 (genes listed for only part of it):
(1) Acetyl-CoA <=> Malonyl-CoA. ATP + Acetyl-CoA + HCO3- <=> ADP + Orthophosphate + Malonyl-CoA (R00742, EC 6.4.1.2). Catalysed by acetyl-CoA carboxylase, biotin carboxylase subunit: accC (MUN79_17480), accC (MUN79_19440); acetyl-CoA carboxylase carboxyl transferase subunit alpha: MUN79_21155; acetyl-CoA carboxylase carboxyl transferase subunit beta: accD (MUN79_27390).
(2) Malonyl-CoA => Malonyl-[acyl-carrier protein]. Malonyl-CoA + Acyl-carrier protein <=> CoA + Malonyl-[acyl-carrier protein] (R01626, EC 2.3.1.39). Catalysed by [acyl-carrier-protein] S-malonyltransferase: fabD (MUN79_13425).
(3) From the substrate of step 1: Acetyl-CoA => Acetyl-[acyl-carrier protein]. Reaction R01624. No gene is listed for this step.
(4) Acetyl-[acyl-carrier protein] + Malonyl-[acyl-carrier protein] => Acetoacetyl-[acp]. Reaction R04355. No gene is listed for this step.
* Alternative to steps 3-4: Acetyl-CoA + Malonyl-[acyl-carrier protein] => Acetoacetyl-[acp]. Acetyl-CoA + Malonyl-[acyl-carrier protein] <=> Acetoacetyl-[acp] + CoA + CO2 (R10707, EC 2.3.1.180). Catalysed by 3-oxoacyl-[acyl-carrier-protein] synthase III: MUN79_06700, MUN79_17495, MUN79_19090.

Further reactions:
* Acetoacetyl-[acp] <=> (3R)-3-Hydroxybutanoyl-[acyl-carrier protein]. (3R)-3-Hydroxybutanoyl-[acyl-carrier protein] + NADP+ <=> Acetoacetyl-[acp] + NADPH + H+ (R04533, EC 1.1.1.100). Catalysed by 3-oxoacyl-[acyl-carrier protein] reductase: MUN79_06125, fabG (MUN79_12870), MUN79_16750, MUN79_25485.
* (3R)-3-Hydroxybutanoyl-[acyl-carrier protein] <=> But-2-enoyl-[acyl-carrier protein]. (3R)-3-Hydroxybutanoyl-[acyl-carrier protein] <=> But-2-enoyl-[acyl-carrier protein] + H2O (R04428, EC 4.2.1.59). Catalysed by UDP-3-O-[3-hydroxymyristoyl] N-acetylglucosamine deacetylase / 3-hydroxyacyl-[acyl-carrier-protein] dehydratase: MUN79_18345.
* But-2-enoyl-[acyl-carrier protein] <=> Butyryl-[acp]. Butyryl-[acp] + NAD+ <=> But-2-enoyl-[acyl-carrier protein] + NADH + H+ (R04429, EC 1.3.1.9). Catalysed by enoyl-[acyl-carrier protein] reductase I: MUN79_11725.
* But-2-enoyl-[acyl-carrier protein] <=> Butyryl-[acp]. Butyryl-[acp] + NADP+ <=> But-2-enoyl-[acyl-carrier protein] + NADPH + H+ (R04430, EC 1.3.1.10). Catalysed by enoyl-[acyl-carrier protein] reductase I: MUN79_11725.
* 3-Oxohexanoyl-[acp] <=> (3R)-3-Hydroxyhexanoyl-[acyl-carrier protein]. (3R)-3-Hydroxyhexanoyl-[acyl-carrier protein] + NADP+ <=> 3-Oxohexanoyl-[acp] + NADPH + H+ (R04953, EC 1.1.1.100). Catalysed by 3-oxoacyl-[acyl-carrier protein] reductase: MUN79_06125, fabG, MUN79_16750, MUN79_25485.
* (3R)-3-Hydroxyhexanoyl-[acyl-carrier protein] <=> trans-Hex-2-enoyl-[acp]. (3R)-3-Hydroxyhexanoyl-[acyl-carrier protein] <=> trans-Hex-2-enoyl-[acp] + H2O (R04954, EC 4.2.1.59). Catalysed by UDP-3-O-[3-hydroxymyristoyl] N-acetylglucosamine deacetylase / 3-hydroxyacyl-[acyl-carrier-protein] dehydratase: MUN79_18345.
* trans-Hex-2-enoyl-[acp] <=> Hexanoyl-[acp]. Hexanoyl-[acp] + NAD+ <=> trans-Hex-2-enoyl-[acp] + NADH + H+ (R04955, EC 1.3.1.9). Catalysed by enoyl-[acyl-carrier protein] reductase I: MUN79_11725.
* trans-Hex-2-enoyl-[acp] <=> Hexanoyl-[acp]. Hexanoyl-[acp] + NADP+ <=> trans-Hex-2-enoyl-[acp] + NADPH + H+ (R04956, EC 1.3.1.10). Catalysed by enoyl-[acyl-carrier protein] reductase I: MUN79_11725.
* 3-Oxooctanoyl-[acp] <=> (3R)-3-Hydroxyoctanoyl-[acyl-carrier protein]. (3R)-3-Hydroxyoctanoyl-[acyl-carrier protein] + NADP+ <=> 3-Oxooctanoyl-[acp] + NADPH + H+ (R04536, EC 1.1.1.100). Catalysed by 3-oxoacyl-[acyl-carrier protein] reductase: MUN79_06125, fabG, MUN79_16750, MUN79_25485.
* (3R)-3-Hydroxyoctanoyl-[acyl-carrier protein] <=> trans-Oct-2-enoyl-[acp]. (3R)-3-Hydroxyoctanoyl-[acyl-carrier protein] <=> trans-Oct-2-enoyl-[acp] + H2O (R04537, EC 4.2.1.59). Catalysed by UDP-3-O-[3-hydroxymyristoyl] N-acetylglucosamine deacetylase / 3-hydroxyacyl-[acyl-carrier-protein] dehydratase: MUN79_18345.
* trans-Oct-2-enoyl-[acp] <=> Octanoyl-[acp]. Octanoyl-[acp] + NAD+ <=> trans-Oct-2-enoyl-[acp] + NADH + H+ (R04958, EC 1.3.1.9). Catalysed by enoyl-[acyl-carrier protein] reductase I: MUN79_11725.
* trans-Oct-2-enoyl-[acp] <=> Octanoyl-[acp]. Octanoyl-[acp] + NADP+ <=> trans-Oct-2-enoyl-[acp] + NADPH + H+ (R04959, EC 1.3.1.10). Catalysed by enoyl-[acyl-carrier protein] reductase I: MUN79_11725.
* 3-Oxodecanoyl-[acp] <=> (3R)-3-Hydroxydecanoyl-[acyl-carrier protein]. (3R)-3-Hydroxydecanoyl-[acyl-carrier protein] + NADP+ <=> 3-Oxodecanoyl-[acp] + NADPH (R04534, EC 1.1.1.100). Catalysed by 3-oxoacyl-[acyl-carrier protein] reductase: MUN79_06125, fabG, MUN79_16750, MUN79_25485.
* (3R)-3-Hydroxydecanoyl-[acyl-carrier protein] <=> trans-Dec-2-enoyl-[acp]. (3R)-3-Hydroxydecanoyl-[acyl-carrier protein] <=> trans-Dec-2-enoyl-[acp] + H2O (R04535, EC 4.2.1.59). Catalysed by UDP-3-O-[3-hydroxymyristoyl] N-acetylglucosamine deacetylase / 3-hydroxyacyl-[acyl-carrier-protein] dehydratase: MUN79_18345.
* trans-Dec-2-enoyl-[acp] <=> Decanoyl-[acp]. Decanoyl-[acp] + NAD+ <=> trans-Dec-2-enoyl-[acp] + NADH + H+ (R04961, EC 1.3.1.9). Catalysed by enoyl-[acyl-carrier protein] reductase I: MUN79_11725.
* trans-Dec-2-enoyl-[acp] <=> Decanoyl-[acp]. Decanoyl-[acp] + NADP+ <=> trans-Dec-2-enoyl-[acp] + NADPH + H+ (R04962, EC 1.3.1.10). Catalysed by enoyl-[acyl-carrier protein] reductase I: MUN79_11725.
* 3-Oxododecanoyl-[acp] <=> (3R)-3-Hydroxydodecanoyl-[acyl-carrier protein]. (3R)-3-Hydroxydodecanoyl-[acyl-carrier protein] + NADP+ <=> 3-Oxododecanoyl-[acp] + NADPH + H+ (R04964, EC 1.1.1.100). Catalysed by 3-oxoacyl-[acyl-carrier protein] reductase: MUN79_06125, fabG, MUN79_16750, MUN79_25485.
* (3R)-3-Hydroxydodecanoyl-[acyl-carrier protein] <=> trans-Dodec-2-enoyl-[acp]. (3R)-3-Hydroxydodecanoyl-[acyl-carrier protein] <=> trans-Dodec-2-enoyl-[acp] + H2O (R04965, EC 4.2.1.59). Catalysed by UDP-3-O-[3-hydroxymyristoyl] N-acetylglucosamine deacetylase / 3-hydroxyacyl-[acyl-carrier-protein] dehydratase: MUN79_18345.
* trans-Dodec-2-enoyl-[acp] <=> Dodecanoyl-[acyl-carrier protein]. Dodecanoyl-[acyl-carrier protein] + NAD+ <=> trans-Dodec-2-enoyl-[acp] + NADH + H+ (R04724, EC 1.3.1.9). Catalysed by enoyl-[acyl-carrier protein] reductase I: MUN79_11725.
* trans-Dodec-2-enoyl-[acp] <=> Dodecanoyl-[acyl-carrier protein]. Dodecanoyl-[acyl-carrier protein] + NADP+ <=> trans-Dodec-2-enoyl-[acp] + NADPH + H+ (R04725, EC 1.3.1.10). Catalysed by enoyl-[acyl-carrier protein] reductase I: MUN79_11725.
* 3-Oxotetradecanoyl-[acp] <=> (3R)-3-Hydroxytetradecanoyl-[acyl-carrier protein]. (3R)-3-Hydroxytetradecanoyl-[acyl-carrier protein] + NADP+ <=> 3-Oxotetradecanoyl-[acp] + NADPH + H+ (R04566, EC 1.1.1.100). Catalysed by 3-oxoacyl-[acyl-carrier protein] reductase: MUN79_06125, fabG, MUN79_16750, MUN79_25485.
* (3R)-3-Hydroxytetradecanoyl-[acyl-carrier protein] <=> trans-Tetradec-2-enoyl-[acp]. (3R)-3-Hydroxytetradecanoyl-[acyl-carrier protein] <=> trans-Tetradec-2-enoyl-[acp] + H2O (R04568, EC 4.2.1.59). Catalysed by UDP-3-O-[3-hydroxymyristoyl] N-acetylglucosamine deacetylase / 3-hydroxyacyl-[acyl-carrier-protein] dehydratase: MUN79_18345.
* trans-Tetradec-2-enoyl-[acp] <=> Tetradecanoyl-[acp]. Tetradecanoyl-[acp] + NAD+ <=> trans-Tetradec-2-enoyl-[acp] + NADH + H+ (R04966, EC 1.3.1.9). Catalysed by enoyl-[acyl-carrier protein] reductase I: MUN79_11725.
* trans-Tetradec-2-enoyl-[acp] <=> Tetradecanoyl-[acp]. Tetradecanoyl-[acp] + NADP+ <=> trans-Tetradec-2-enoyl-[acp] + NADPH + H+ (R04967, EC 1.3.1.10). Catalysed by enoyl-[acyl-carrier protein] reductase I: MUN79_11725.
* 3-Oxohexadecanoyl-[acp] <=> (3R)-3-Hydroxypalmitoyl-[acyl-carrier protein]. (3R)-3-Hydroxypalmitoyl-[acyl-carrier protein] + NADP+ <=> 3-Oxohexadecanoyl-[acp] + NADPH + H+ (R04543, EC 1.1.1.100). Catalysed by 3-oxoacyl-[acyl-carrier protein] reductase: MUN79_06125, fabG, MUN79_16750, MUN79_25485.
* (3R)-3-Hydroxypalmitoyl-[acyl-carrier protein] <=> trans-Hexadec-2-enoyl-[acp]. (3R)-3-Hydroxypalmitoyl-[acyl-carrier protein] <=> trans-Hexadec-2-enoyl-[acp] + H2O (R04544, EC 4.2.1.59). Catalysed by UDP-3-O-[3-hydroxymyristoyl] N-acetylglucosamine deacetylase / 3-hydroxyacyl-[acyl-carrier-protein] dehydratase: MUN79_18345.
* trans-Hexadec-2-enoyl-[acp] <=> Hexadecanoyl-[acp]. Hexadecanoyl-[acp] + NAD+ <=> trans-Hexadec-2-enoyl-[acp] + NADH + H+ (R04969, EC 1.3.1.9). Catalysed by enoyl-[acyl-carrier protein] reductase I: MUN79_11725.
* trans-Hexadec-2-enoyl-[acp] <=> Hexadecanoyl-[acp]. Hexadecanoyl-[acp] + NADP+ <=> trans-Hexadec-2-enoyl-[acp] + NADPH + H+ (R04970, EC 1.3.1.10). Catalysed by enoyl-[acyl-carrier protein] reductase I: MUN79_11725.
* Hexadecanoic acid => Palmitoyl-CoA. ATP + Hexadecanoic acid + CoA <=> AMP + Palmitoyl-CoA + Diphosphate (R01280, EC 6.2.1.3). Catalysed by long-chain-fatty-acid---CoA ligase: MUN79_07775.
* 3-Oxoacyl-[acyl-carrier protein] <=> (3R)-3-Hydroxyacyl-[acyl-carrier protein]. (3R)-3-Hydroxyacyl-[acyl-carrier protein] + NADP+ <=> 3-Oxoacyl-[acyl-carrier protein] + NADPH + H+ (R02767, EC 1.1.1.100). Catalysed by 3-oxoacyl-[acyl-carrier protein] reductase: MUN79_06125, fabG, MUN79_16750, MUN79_25485.
* (3R)-3-Hydroxyacyl-[acyl-carrier protein] <=> trans-2,3-Dehydroacyl-[acyl-carrier protein]. (3R)-3-Hydroxyacyl-[acyl-carrier protein] <=> trans-2,3-Dehydroacyl-[acyl-carrier protein] + H2O (R10208, EC 4.2.1.59). Catalysed by UDP-3-O-[3-hydroxymyristoyl] N-acetylglucosamine deacetylase / 3-hydroxyacyl-[acyl-carrier-protein] dehydratase: MUN79_18345.
* trans-2,3-Dehydroacyl-[acyl-carrier protein] <=> Acyl-[acyl-carrier protein]. Acyl-[acyl-carrier protein] + NAD+ <=> trans-2,3-Dehydroacyl-[acyl-carrier protein] + NADH + H+ (R01403, EC 1.3.1.9). Catalysed by enoyl-[acyl-carrier protein] reductase I: MUN79_11725.
* trans-2,3-Dehydroacyl-[acyl-carrier protein] <=> Acyl-[acyl-carrier protein]. Acyl-[acyl-carrier protein] + NADP+ <=> trans-2,3-Dehydroacyl-[acyl-carrier protein] + NADPH + H+ (R01404, EC 1.3.1.10). Catalysed by enoyl-[acyl-carrier protein] reductase I: MUN79_11725.
* 3-Oxostearoyl-[acp] <=> (3R)-3-Hydroxyoctadecanoyl-[acyl-carrier protein]. 3-Oxostearoyl-[acp] + NADPH + H+ <=> (3R)-3-Hydroxyoctadecanoyl-[acyl-carrier protein] + NADP+ (R07763, EC 1.1.1.100). Catalysed by 3-oxoacyl-[acyl-carrier protein] reductase: MUN79_06125, fabG, MUN79_16750, MUN79_25485.
* (2E)-Octadecenoyl-[acp] <=> Octadecanoyl-[acyl-carrier protein]. (2E)-Octadecenoyl-[acp] + NADH + H+ <=> Octadecanoyl-[acyl-carrier protein] + NAD+ (R07765, EC 1.3.1.9). Catalysed by enoyl-[acyl-carrier protein] reductase I: MUN79_11725.
* Octadecanoyl-[acyl-carrier protein] => Oleoyl-[acyl-carrier protein]. Octadecanoyl-[acyl-carrier protein] + 2 Reduced ferredoxin + Oxygen + 2 H+ <=> Oleoyl-[acyl-carrier protein] + 2 Oxidized ferredoxin + 2 H2O (R03370, EC 1.14.19.2). Catalysed by acyl-[acyl-carrier protein] desaturase: MUN79_17960.
* Hexadecanoyl-[acp] => Hexadecenoyl-[acyl-carrier protein]. Hexadecanoyl-[acp] + 2 Reduced ferredoxin + Oxygen + 2 H+ <=> Hexadecenoyl-[acyl-carrier protein] + 2 Oxidized ferredoxin + 2 H2O (R08161, EC 1.14.19.2). Catalysed by acyl-[acyl-carrier protein] desaturase: MUN79_17960.
* Long-chain fatty acid => Long-chain acyl-CoA. ATP + Long-chain fatty acid + CoA <=> AMP + Diphosphate + Long-chain acyl-CoA (R00390, EC 6.2.1.3). Catalysed by long-chain-fatty-acid---CoA ligase: MUN79_07775.

Other genes on the map:
* MUN79_07385: phosphopantetheine-binding protein [K02078]
* MUN79_11010: acyl carrier protein [K02078]
* MUN79_23795: acyl carrier protein [K02078]

The pathway described above: Fatty acid biosynthesis - Hymenobacter cellulosilyticus
KEGG pathway hcu00061
Class: Metabolism > Lipid metabolism

Modules complete in this genome:
* beta-Oxidation, acyl-CoA synthesis (M00086)
